Organism: Roseivivax marinus. Proteins placed by automatic annotation (unreviewed entries).

Sub-pathway: 1-deoxy-D-xylulose 5-phosphate from D-glyceraldehyde 3-phosphate and pyruvate
Step 1 of 1: 1-deoxy-D-xylulose-5-phosphate synthase (EC 2.2.1.7). Genes: dxs (ATO8_12536, W4HJ08)
  D-glyceraldehyde 3-phosphate + pyruvate + H(+) = 1-deoxy-D-xylulose 5-phosphate + CO2 [RHEA:12605]

Pathway: 1-deoxy-D-xylulose 5-phosphate biosynthesis (metabolic intermediate biosynthesis) in Roseivivax marinus.
